Pantothenate/CoA biosynthesis in Halopseudomonas nanhaiensis SCS 2-3

Genome GCF_020025155.1 (Gammaproteobacteria); 6 of 13 orthologous groups present.

- PanB, Ketopantoate hydroxymethyltransferase (COG0413; EC 2.1.2.11): KEM63_RS14435 (WP_223652859.1, 264 aa)
  (6R)-5,10-methylene-5,6,7,8-tetrahydrofolate + 3-methyl-2-oxobutanoate + H2O = 2-dehydropantoate + (6S)-5,6,7,8-tetrahydrofolate
- PanE, Ketopantoate reductase (COG1893; EC 1.1.1.169): KEM63_RS09475 (WP_223651036.1, 318 aa), KEM63_RS12620 (WP_223655882.1, 305 aa)
  (R)-pantoate + NADP(+) = 2-dehydropantoate + NADPH + H(+)
- PanC, Pantothenate synthetase (pantoate--beta-alanine ligase, AMP-forming) (COG0414; EC 6.3.2.1): KEM63_RS14440 (WP_223652860.1, 283 aa)
  (R)-pantoate + beta-alanine + ATP = (R)-pantothenate + AMP + diphosphate + H(+)
- CoaBC, Phosphopantothenoylcysteine synthetase (COG0452; EC 4.1.1.36;EC 6.3.2.5): KEM63_RS16385 (WP_223653555.1, 401 aa)
  N-[(R)-4-phosphopantothenoyl]-L-cysteine + H(+) = (R)-4'-phosphopantetheine + CO2; (R)-4'-phosphopantothenate + L-cysteine + CTP = N-[(R)-4-phosphopantothenoyl]-L-cysteine + CMP + diphosphate + H(+)
- CoaD, Phosphopantetheine adenylyltransferase (COG0669; EC 2.7.7.3): KEM63_RS16220 (WP_223653483.1, 162 aa)
  (R)-4'-phosphopantetheine + ATP + H(+) = 3'-dephospho-CoA + diphosphate
- CoaE, Dephospho-CoA kinase (COG0237; EC 2.7.1.24): KEM63_RS03460 (WP_223654811.1, 201 aa)
  3'-dephospho-CoA + ATP = ADP + CoA + H(+)
Not found in this genome: PanD (COG0853), GadA (COG0076), aPPS (COG1701), CoaA (COG1072), PanK (COG5146), PoK (COG1829), CAB4 (COG1019)
